A KEGG organism pathway
Organism: Caldicellulosiruptor obsidiansis (Prokaryotes > Bacteria > other Bacillota > Caldicellulosiruptor)
Projected from a reference pathway through KEGG orthologs, so not all of it need apply to this organism.

[Reactions]
  Parapyruvate => Pyruvate. Parapyruvate <=> 2 Pyruvate (R00008, EC 4.1.3.17). Catalysed by 4-hydroxy-4-methyl-2-oxoglutarate aldolase: COB47_0188.
  Glutaconyl-1-CoA => Crotonoyl-CoA. Glutaconyl-1-CoA <=> Crotonoyl-CoA + CO2 (R03028, EC 1.3.8.6, 7.2.4.5). Catalysed by glutaconyl-CoA/methylmalonyl-CoA decarboxylase subunit gamma: COB47_1239.
  4-Carboxy-4-hydroxy-2-oxoadipate <=> Oxaloacetate + Pyruvate (R00350, EC 4.1.3.17). Catalysed by 4-hydroxy-4-methyl-2-oxoglutarate aldolase: COB47_0188.

This pathway is Benzoate degradation - Caldicellulosiruptor obsidiansis.
KEGG pathway cob00362
Class: Metabolism > Xenobiotics biodegradation and metabolism
